Ubiquinone and other terpenoid-quinone biosynthesis in Clostridium celatum DSM 1785
Subsystem of AGORA2 Clostridium celatum DSM 1785, a genome-scale metabolic model of Clostridium celatum DSM 1785, version 2.01. It holds 3 reactions and 3 genes.

1. 1,4-dihydroxy-6-naphthoate octaprenyltransferase (predicted reaction) (DH6NAOT4)
   1,4-dihydroxy-6-naphthoate + H+ + all-trans-Octaprenyl diphosphate => 2-Demethylmenaquinol 8 + CO2 + Diphosphate  (cytosol)
   Genes: 545697.3.2983.peg or 545697.3.2984.peg

2. S-adenosylmethione:2-demthylmenaquinole methyltransferase (menaquinone 8) (AMMQLT8), EC 2.1.1.163
   2-Demethylmenaquinol 8 + S-Adenosyl-L-methionine => S-Adenosyl-L-homocysteine + H+ + Menaquinol 8  (cytosol)
   MetaNetX MNXR710

3. 2-Octaprenylphenol hydroxylase (OPHHX)
   2-Octaprenylphenol + 0.5 O2 => 2-Octaprenyl-6-hydroxyphenol  (cytosol)
   Genes: 545697.3.peg.2445
   MetaNetX MNXR3980